Peptidyl-diphthamide biosynthesis in Fusarium denticulatum

Class: Protein modification. Proteins placed by automatic annotation (unreviewed entries).

Member: 2-(3-amino-3-carboxypropyl)histidine synthase (EC 2.5.1.108). Genes: FDENT_5723 (A0A8H5UBT0)
  L-histidyl-[translation elongation factor 2] + S-adenosyl-L-methionine = 2-[(3S)-amino-3-carboxypropyl]-L-histidyl-[translation elongation factor 2] + S-methyl-5'-thioadenosine + H(+) [RHEA:36783]
Member: diphthine methyl ester synthase (EC 2.1.1.314). Genes: FDENT_9505 (A0A8H5WZZ2)
  2-[(3S)-amino-3-carboxypropyl]-L-histidyl-[translation elongation factor 2] + 4 S-adenosyl-L-methionine = diphthine methyl ester-[translation elongation factor 2] + 4 S-adenosyl-L-homocysteine + 3 H(+) [RHEA:42652]
Member. Genes: FDENT_6814 (A0A8H5X6I4)
  2 [3Fe-4S](0)-[protein] + 2 Fe(2+)-[Dph3] + NADH = 2 [4Fe-4S](1+)-[protein] + 2 [Dph3] + NAD(+) + H(+) [RHEA:71239]
  [3Fe-4S](1+)-[protein] + Fe(2+)-[Dph3] = [3Fe-4S](0)-[protein] + Fe(3+)-[Dph3] [RHEA:71235]
Other members. Genes: FDENT_11615 (A0A8H5TH11), FDENT_3575 (A0A8H6CSV5)
